A KEGG organism pathway
Organism: Leclercia pneumoniae (Prokaryotes > Bacteria > Enterobacteria > Leclercia)
Derived from the reference map by orthology, which does not show that the pathway is active here.
Only part of this genome's gene assignments is listed here.

## Reactions
* Malonyl-CoA + Acyl-carrier protein => Malonyl-[acyl-carrier protein]. Malonyl-CoA + Acyl-carrier protein <=> CoA + Malonyl-[acyl-carrier protein] (R01626, EC 2.3.1.39). Catalysed by [acyl-carrier-protein] S-malonyltransferase: fabD (KQ929_12530).
* Apo-[acyl-carrier protein] => Acyl-carrier protein. CoA + Apo-[acyl-carrier protein] <=> Adenosine 3',5'-bisphosphate + Acyl-carrier protein (R01625, EC 2.7.8.7). Catalysed by holo-[acyl-carrier protein] synthase: acpS (KQ929_04965); enterobactin synthetase component D / holo-[acyl-carrier protein] synthase: entD (KQ929_15220).

Name of this pathway: Mycolic acid biosynthesis - Leclercia pneumoniae
KEGG pathway lpnu00074
Class: Metabolism > Lipid metabolism
